2763670.3 (emmamglass/ProbioticsAndWomensHealth): Glucosinolate biosynthesis
Organism: Coprococcus hominis (ex Arizal et al. 2022)
6 reactions and 1 gene.
The model file names no subsystems; reactions are grouped by the subsystem or pathway that their identifiers have in BiGG, VMH, KEGG or MetaCyc, so a group may be only a fragment of its pathway.
The model names genes by KEGG entries, such as coo:CCU_06740. These are probably homologs, not this organism's own genes.

1. 2-(2'-methylthio)ethylmalate hydroxymutase, EC 5.4.4.-
   2-(2'-Methylthio)ethylmalate ⇌ 3-(2'-Methylthio)ethylmalate  (cytosol)
   Genes: coo:CCU_06740

2. 2-(3'-methylthio)heptylmalate hydroxymutase, EC 5.4.4.-
   2-(7'-Methylthio)heptylmalate ⇌ 3-(7'-Methylthio)heptylmalate  (cytosol)
   Genes: coo:CCU_06740

3. 2-(3'-methylthio)butylmalate hydroxymutase, EC 5.4.4.-
   2-(4'-Methylthio)butylmalate ⇌ 3-(4'-Methylthio)butylmalate  (cytosol)
   Genes: coo:CCU_06740

4. 2-(3'-methylthio)pentylmalate hydroxymutase, EC 5.4.4.-
   2-(5'-Methylthio)pentylmalate ⇌ 3-(5'-Methylthio)pentylmalate  (cytosol)
   Genes: coo:CCU_06740

5. 2-(3'-methylthio)hexylmalate hydroxymutase, EC 5.4.4.-
   2-(6'-Methylthio)hexylmalate ⇌ 3-(6'-Methylthio)hexylmalate  (cytosol)
   Genes: coo:CCU_06740

6. 2-(3'-methylthio)propylmalate hydroxymutase, EC 5.4.4.-
   2-(3'-Methylthio)propylmalate ⇌ 3-(3'-Methylthio)propylmalate  (cytosol)
   Genes: coo:CCU_06740